NAD de novo biosynthesis IV (anaerobic) in Pleurocladia lacustris
Subsystem of phaeogem Pleurocladia lacustris, a genome-scale metabolic model of Pleurocladia lacustris. It holds 6 reactions and 10 genes.

reaction | equation | compartment | EC | gene rule | PMID
RXN-9772: L-aspartate : fumarate oxidoreductase (deaminating) | L-aspartate + fumarate => H+ + 2-iminosuccinate + succinate | cytosol | - | P_lacustris_contig885_15327_1 | -
QUINOLINATE-SYNTHA-RXN: quinolinate synthase | 2-iminosuccinate + glycerone phosphate => quinolinate + 2 H2O + phosphate | cytosol | - | P_lacustris_contig65_13079_1 | -
QUINOPRIBOTRANS-RXN: Nicotinate-nucleotide:pyrophosphate phosphoribosyltransferase | 5-phospho-α-D-ribose 1-diphosphate + quinolinate + 2 H+ => β-nicotinate D-ribonucleotide + diphosphate + CO2 | cytosol | - | (P_lacustris_contig602_12569_1) or (P_lacustris_contig469_10919_1) or (P_lacustris_contig57_12164_1) | -
NICONUCADENYLYLTRAN-RXN: nicotinate-nucleotide adenylyltransferase | β-nicotinate D-ribonucleotide + ATP + H+ => nicotinate adenine dinucleotide + diphosphate | cytosol | - | (P_lacustris_contig284_8271_1) or (P_lacustris_contig2245_6662_1) or (P_lacustris_contig215_6331_1) | -
NAD-SYNTH-GLN-RXN: Deamido-NAD+:L-glutamine amido-ligase (AMP-forming) | ATP + nicotinate adenine dinucleotide + L-glutamine + H2O => H+ + L-glutamate + AMP + diphosphate + NAD+ | cytosol | - | (P_lacustris_contig225_6678_1 and P_lacustris_contig225_6677_1) or (P_lacustris_contig225_6677_1) or (P_lacustris_contig225_6678_1) | -
NAD-SYNTH-NH3-RXN: NAD+ synthase | ammonium + ATP + nicotinate adenine dinucleotide => H+ + AMP + diphosphate + NAD+ | cytosol | - | (P_lacustris_contig225_6678_1 and P_lacustris_contig225_6677_1) or (P_lacustris_contig225_6677_1) or (P_lacustris_contig225_6678_1) | -